ornithine-citrulline shuttle

Organism: Helianthus annuus
Source: SunflowerCyc enzyme list, placed on PMN pathways by enzyme name (computationally predicted pathway/genome database)

Identifier: PWY-7060
Pathway class: Photosynthesis
Linked pathways: CO2 -> Calvin-Benson-Bassham cycle

Summary (from the reference record of this pathway):
In plants photorespiratory glycine oxidation in leaf mitochondria yields ammonia in large amounts. The excessive amount of cytotoxic ammonia inside mitochondria is refixed into glutamate in the chloroplasts [PMID 19555410] since the critical enzyme glutamate synthase (GOGAT) is exclusively located in the chloroplasts. However our knowledge about how ammonia is shuffled from mitochondria into chloroplasts is incomplete. The original thoughts are that ammonia itself is either actively or passively transported into chloroplasts and it is in the chloroplasts where ammonia is refixed. Two other proposals emerged since the discovery of a mitochondrial localized glutamine synthase which suggested that ammonia is refixed into glutamine within mitochondria [PMID 15273293] and transported, in the form of either glutamine [PMID 16143558] or citrulline [PMID 15273293, 8278506] into chloroplasts thereafter. In the form of citrulline, the ornithine-citrulline shuttle not only transfers ammonia from mitochondria to chloroplasts, it also simultaneously transfers one molecule of CO2 that is released from photorespiration back into chloroplasts for refixation. However, this proposed dual-functional shuttle comes with an energy cost. Comparing to the conventional proposal of direct ammonia transfer, it would consume two additional molecules of ATP. On the other hand, the glutamine-glutamate shuttle although only transfers ammonia would not cost any additional energy [PMID 16143558]. Up to date, there is not enough evidence to distinguish which one(s) of the three scenarios operate in vivo.

Reactions in order:
1. ammonium + L-glutamate + ATP => H+ + L-glutamine + ADP + phosphate (EC 6.3.1.2; GLUTAMINESYN-RXN)
   enzyme: glutamine synthetase, encoded by HanXRQChr16g0511561, HanXRQChr16g0532801, HanXRQChr16g0507211, HanXRQChr16g0507201, HanXRQChr16g0521691, HanXRQChr07g0191891, HanXRQChr07g0191821, HanXRQChr05g0144541, HanXRQChr05g0161531, HanXRQChr13g0406231, HanXRQChr13g0402821, HanXRQChr12g0359481, HanXRQChr14g0444781, HanXRQChr14g0444601, HanXRQChr03g0088181, HanXRQChr15g0482901, HanXRQChr11g0353431, HanXRQChr10g0310191
2. 2 ATP + L-glutamine + hydrogen carbonate + H2O => L-glutamate + carbamoyl phosphate + 2 ADP + phosphate + 2 H+ (EC 6.3.5.5; CARBPSYN-RXN)
   enzyme: carbamoyl phosphate synthetase, encoded by HanXRQChr16g0507191, HanXRQChr09g0251621, HanXRQChr05g0132711, HanXRQChr15g0493841
3. L-ornithine + carbamoyl phosphate <=> H+ + L-citrulline + phosphate (EC 2.1.3.3; ORNCARBAMTRANSFER-RXN)
   enzyme: ornithine carbamoyltransferase, encoded by HanXRQChr05g0152041
   follows step 8
4. L-citrulline [in] => L-citrulline [out] (TRANS-RXN-227)
   enzyme: arginine/citrulline exchanger, encoded by HanXRQChr04g0096091, HanXRQChr09g0275191
5. L-citrulline [in] => L-citrulline [out] (TRANS-RXN-228)
   no enzyme is linked to this step in the database
6. H+ + L-citrulline + phosphate => L-ornithine + carbamoyl phosphate (EC 2.1.3.3; RXN-13482)
   no enzyme is linked to this step in the database
7. L-ornithine [in] => L-ornithine [out] (TRANS-RXN-229)
   no enzyme is linked to this step in the database
8. L-ornithine [in] => L-ornithine [out] (TRANS-RXN-230)
   enzyme: ornithine/ornithine exchanger, encoded by HanXRQChr04g0096091, HanXRQChr09g0275191
9. carbamoyl phosphate + ADP + H2O + H+ <=> ammonium + hydrogen carbonate + ATP (EC 2.7.2.2; CARBAMATE-KINASE-RXN)
   enzyme: carbamate kinase, encoded by HanXRQChr16g0507191, HanXRQChr09g0251621, HanXRQChr05g0132711, HanXRQChr15g0493841
   follows step 6

Genes (25): HanXRQChr16g0511561, HanXRQChr16g0532801, HanXRQChr16g0507211, HanXRQChr16g0507201, HanXRQChr16g0521691, HanXRQChr07g0191891, HanXRQChr07g0191821, HanXRQChr05g0144541, HanXRQChr05g0161531, HanXRQChr13g0406231, HanXRQChr13g0402821, HanXRQChr12g0359481, HanXRQChr14g0444781, HanXRQChr14g0444601, HanXRQChr03g0088181, HanXRQChr15g0482901, HanXRQChr11g0353431, HanXRQChr10g0310191, HanXRQChr16g0507191, HanXRQChr09g0251621, HanXRQChr05g0132711, HanXRQChr15g0493841, HanXRQChr05g0152041, HanXRQChr04g0096091, HanXRQChr09g0275191
